Lipid metabolism > glycerolipid biosynthesis > phosphatidate > endoplasmic reticulum phosphatidate biosynthesis > glycerol-3-phosphate acyltransferase (GPAT4-8)
Triticum dicoccoides, MapMan bin assignment (PLAZA 5.0)

Identifier: 5.2.1.2.2
Parent bin: Lipid metabolism > glycerolipid biosynthesis > phosphatidate > endoplasmic reticulum phosphatidate biosynthesis

Genes assigned to this bin (13):
LOC119269624, LOC119277640, LOC119284641, LOC119291523, LOC119349920, TRIDC1AG020850, TRIDC1AG042180, TRIDC1BG024250, TRIDC4AG039020, TRIDC4BG010290, TRIDC6AG004490, TRIDC6BG006220, TRIDC6BG006280
